Pathway: Chloroalkane and chloroalkene degradation - Mammaliicoccus vitulinus
KEGG pathway mvt00625
Organism: Mammaliicoccus vitulinus (Prokaryotes > Bacteria > Bacilli > Mammaliicoccus)
Genes are placed on KEGG's reference pathway by orthology. The organism may not use every step.
Class: Metabolism > Xenobiotics biodegradation and metabolism

Reactions:
- Chloroacetaldehyde => Chloroacetic acid. Chloroacetaldehyde + NAD+ + H2O <=> Chloroacetic acid + NADH + H+ (R05286, EC 1.2.1.3). Catalysed by aldehyde dehydrogenase (NAD+): I6J10_07965.
- Chloroacetic acid => Glycolate. Chloroacetic acid + H2O <=> Glycolate + Hydrochloric acid (R05287, EC 3.8.1.2). Catalysed by 2-haloacid dehalogenase: I6J10_09170.
- trans-3-Chloroallyl aldehyde => trans-3-Chloroacrylic acid. trans-3-Chloroallyl aldehyde + H2O <=> trans-3-Chloroacrylic acid + 2 H+ (R05237, EC 1.2.1.3). Catalysed by aldehyde dehydrogenase (NAD+): I6J10_07965.
- cis-3-Chloroallyl aldehyde => cis-3-Chloroacrylic acid. cis-3-Chloroallyl aldehyde + H2O <=> cis-3-Chloroacrylic acid + 2 H+ (R05238, EC 1.2.1.3). Catalysed by aldehyde dehydrogenase (NAD+): I6J10_07965.
